Signaling by Hedgehog

Organism: Sus scrofa
Source: Reactome R-SSC-5358351

Inferred computationally, by protein orthology, from the curated human pathway; names of forms and residue numbers follow that pathway's proteins.

Part of: Signaling Pathways
Child pathways:
- Hedgehog 'off' state
- Hedgehog ligand biogenesis
- Hedgehog 'on' state

References, PMID: 15549094, 21801010, 19081070, 23719536

Members (sub-pathways included) (102): A0A286ZS34, ADCY1, ADCY10, ADCY3, ADCY4, ADCY5, ADCY6, ADCY7, ADCY8, ADCY9, ADRM1, ARRB1, ARRB2, BOC, CDC73, CDON, CSNK1A1, DERL2, DHH, DRC4, EFCAB7, ERLEC1, EVC, EVC2, F1S0T0, FUZ, GAS1, GLI1, GLI2, GLI3, GPC5, GPR161, GRK2, GSK3B, HHAT, HHIP, IFT122, IFT140, IFT172, IFT52, IFT57, IFT88, IHH, INTU, IQCE, ITCH, KIF3A, KIF7, MKS1, NOTUM, NUMB, OFD1, OS9, P4HB, PRKACA, PRKAR1A, PRKAR1B, PRKAR2A, PRKAR2B, PSMA3, PSMA6, PSMA7, PSMB1, PSMB2, PSMB3, PSMB7, PSMC1, PSMC2, PSMC3, PSMC4, PSMC6, PSMD1, PSMD11, PSMD12, PSMD13, PSMD14, PSMD2, PSMD3, PSMD6, PSMD7, PSMD8, PTCH1, RBX1, RPGRIP1L, RPS27A, SEL1L, SHH, SMO, SMURF1, SMURF2, SPOP, SPOPL, SUFU, SYVN1, TTC21B, TULP3, UBA52, UBC, ULK3, VCP, WDR19, WDR35